Riboflavin biosynthesis in Corynebacterium kutscheri

Class: Cofactor biosynthesis. Proteins placed by automatic annotation (unreviewed entries).

Sub-pathway: 2-hydroxy-3-oxobutyl phosphate from D-ribulose 5-phosphate
Step 1 of 1: 3,4-dihydroxy-2-butanone-4-phosphate synthase (EC 4.1.99.12); GTP cyclohydrolase II (EC 3.5.4.25). Genes: ribBA (UL82_05580, A0A0F6TCZ6)
  D-ribulose 5-phosphate = (2S)-2-hydroxy-3-oxobutyl phosphate + formate + H(+) [RHEA:18457]
  GTP + 4 H2O = 2,5-diamino-6-hydroxy-4-(5-phosphoribosylamino)-pyrimidine + formate + 2 phosphate + 3 H(+) [RHEA:23704]

Sub-pathway: 5-amino-6-(D-ribitylamino)uracil from GTP
Step 2 of 4: diaminohydroxyphosphoribosylaminopyrimidine deaminase (EC 3.5.4.26); 5-amino-6-(5-phosphoribosylamino)uracil reductase (EC 1.1.1.193). Genes: ribD (UL82_05590, A0A0F6R1X4)
  2,5-diamino-6-hydroxy-4-(5-phosphoribosylamino)-pyrimidine + H2O + H(+) = 5-amino-6-(5-phospho-D-ribosylamino)uracil + NH4(+) [RHEA:21868]
  5-amino-6-(5-phospho-D-ribitylamino)uracil + NADP(+) = 5-amino-6-(5-phospho-D-ribosylamino)uracil + NADPH + H(+) [RHEA:17845]

Sub-pathway: riboflavin from 2-hydroxy-3-oxobutyl phosphate and 5-amino-6-(D-ribitylamino)uracil
Step 1 of 2: 6,7-dimethyl-8-ribityllumazine synthase (EC 2.5.1.78). Genes: ribH (UL82_05575, A0A0F6R0G3)
  (2S)-2-hydroxy-3-oxobutyl phosphate + 5-amino-6-(D-ribitylamino)uracil = 6,7-dimethyl-8-(1-D-ribityl)lumazine + phosphate + 2 H2O + H(+) [RHEA:26152]
